EMBL GEMs Actinomyces ruminicola KPR 7B: Reactions with no subsystem
Organism: Actinomyces ruminicola KPR 7B
10 reactions and 7 genes.

1. Ferredoxin : nadp reductase
   H+ + NADH + 2 NADP+ + Ferredoxin (reduced form 4:2) => NAD+ + 2 NADPH + Ferredoxin (oxidized form 4:2)  (cytosol)
   Genes: WP_092608740.1

2. Acetohydroxy acid isomeroreductase, EC 1.1.1.86
   (S)-2-Acetolactate + H+ + NADPH => (R)-2,3-Dihydroxy-3-methylbutanoate + NADP+  (cytosol)
   Genes: WP_092532290.1

3. Nicotinate phosphoribosyltransferase
   Nicotinate D-ribonucleotide + Diphosphate <=> H+ + Nicotinate + 5-Phospho-alpha-D-ribose 1-diphosphate  (cytosol)
   Genes: WP_092612571.1

4. Phosphoglycerate kinase
   3-Phospho-D-glyceroyl phosphate + ADP <=> 3-Phospho-D-glycerate + ATP  (cytosol)
   Genes: WP_092608902.1

5. Phosphoglycerate mutase, EC 5.4.2.12
   3-Phospho-D-glycerate <=> D-Glycerate 2-phosphate  (cytosol)
   Genes: WP_092610210.1

6. PPGKr, EC 3.1.3.9
   D-Glucose 6-phosphate + H2O => D-Glucose + Phosphate  (cytosol)
   Genes: WP_092609639.1

7. SCYSSL
   2 Reduced glutathione + S-Sulfo-L-cysteine <=> L-Cysteine + Oxidized glutathione + H+ + Sulfite  (cytosol)

8. O succinylhomoserine lyase  L cysteine
   L-Cysteine + O-Succinyl-L-homoserine => H+ + Succinate + L Cystathionine  (cytosol)
   Genes: WP_092610675.1

9. Cystathionine g lyase
   H2O + L Cystathionine => 2-Oxobutanoate + L-Cysteine + Ammonium  (cytosol)

10. Biomass reaction
   0.000215957 10-Formyltetrahydrofolate + 0.497466 L-Alanine + 0.000215957 S-Adenosyl-L-methionine + 0.286451 L-Arginine + 0.233442 L-Asparagine + 0.233442 L-Aspartate + 52.4155 ATP + 0.00504062 Calcium + 0.00504062 Chloride + 0.000557809 CoA + 9.68419e-05 Co2+ + 0.129292 CTP + 0.000686609 Cu2+ + 0.0886878 L-Cysteine + 0.0253397 DATP + 0.0261638 DCTP + 0.0261638 DGTP + 0.0253397 DTTP + 0.000215957 FAD + 0.00650293 Fe2+ + 0.00756142 Fe3+ + 0.254849 L-Glutamine + 0.254849 L-Glutamate + 0.59329 Glycine + 0.208303 GTP + 47.0666 H2O + 0.0917461 L-Histidine + 0.281354 L-Isoleucine + 0.189029 Potassium + 0.436303 L-Leucine + 0.332324 L-Lysine + 0.148832 L-Methionine + 0.00840103 Magnesium + 0.000215957 5,10-Methylenetetrahydrofolate + 0.000669178 Mn2+ + 9.68419e-05 Menaquinol 8 + 0.00177318 NAD+ + 0.000432883 NADP+ + 0.179414 L-Phenylalanine + 0.214074 L-Proline + 0.000215957 Pyridoxal 5'-phosphate + 0.000215957 Riboflavin + 0.208977 L-Serine + 0.004201 Sulfate + 0.000215957 5,6,7,8-Tetrahydrofolate + 0.000215957 Thiamine diphosphate + 0.245675 L-Threonine + 0.0550478 L-Tryptophan + 0.133541 L-Tyrosine + 0.0968419 Undecaprenyl-diphospho-N-acetylmuramoyl-(N-acetylglucosamine)-L-ala-D-glu-meso-2,6-diaminopimeloyl-D-ala-D-ala + 0.139553 UTP + 0.409798 L-Valine + 0.000330231 Zinc => 52.2462 ADP + 52.2462 H+ + 52.242 Phosphate + 0.749462 Diphosphate  (cytosol)